MapMan bin: Cell wall organisation > cutin and suberin > cuticular lipid formation > monoacylglyceryl ester monomer biosynthesis
Species: Pisum sativum
Database: MapMan bin assignment (PLAZA 5.0)
Identifier: 21.9.1.5
Parent bin: Cell wall organisation > cutin and suberin > cuticular lipid formation
Child terms with annotated genes: Cell wall organisation > cutin and suberin > cuticular lipid formation > monoacylglyceryl ester monomer biosynthesis > cutin sn-glycerol-3-phosphate acyltransferase (3); Cell wall organisation > cutin and suberin > cuticular lipid formation > monoacylglyceryl ester monomer biosynthesis > suberin sn-glycerol-3-phosphate acyltransferase (1)

Cell wall organisation > cutin and suberin > cuticular lipid formation > monoacylglyceryl ester monomer biosynthesis > cutin sn-glycerol-3-phosphate acyltransferase (3):
Psat3g131040, Psat7g248080, Psat4g155440

Cell wall organisation > cutin and suberin > cuticular lipid formation > monoacylglyceryl ester monomer biosynthesis > suberin sn-glycerol-3-phosphate acyltransferase (1):
- Psat2g040120
